One subsystem of EMBL GEMs Sulfitobacter marinus DSM 23422, a genome-scale metabolic model of Sulfitobacter marinus DSM 23422: 6 reactions and 6 genes.
The model file names no subsystems; reactions are grouped by the subsystem or pathway that their identifiers have in BiGG, VMH, KEGG or MetaCyc, so a group may be only a fragment of its pathway.

reaction | equation | compartment | EC | gene rule | PMID
Lysine oxygenase | L-Lysine + O2 -> CO2 + H+ + H2O + 5-Aminopentanamide | cytosol | 1.13.12.2 | - | -
APENTAMAH | H2O + 5-Aminopentanamide -> 5-Aminopentanoate + Ammonia | cytosol | 3.5.1.30 | - | -
5-aminopentanoate:2-oxoglutarate aminotransferase | 2-Oxoglutarate + 5-Aminopentanoate <-> L-Glutamate + 5-Oxopentanoate | cytosol | 2.6.1.48 | WP_093916590.1 | -
Glutarate-semialdehyde:NAD+ oxidoreductase | H2O + Nicotinamide adenine dinucleotide + 5-Oxopentanoate -> 2 H+ + Nicotinamide adenine dinucleotide - reduced + Glutarate | cytosol | 1.2.1.20 | WP_005851393.1 or WP_093914667.1 or WP_093917181.1 | -
Glutaryl-CoA synthetase | ATP + Coenzyme A + Glutarate -> ADP + Phosphate + Glutaryl-CoA | cytosol | 6.2.1.6 | WP_093916766.1 | -
Glutaryl-CoA dehydrogenase (citosol) | Flavin adenine dinucleotide oxidized + H+ + Glutaryl-CoA -> Crotonoyl-CoA + CO2 + Flavin adenine dinucleotide reduced | cytosol | 1.3.99.7 | WP_093915615.1 | -

Genes: WP_093916590.1, WP_093916766.1, WP_093915615.1, WP_005851393.1, WP_093914667.1, WP_093917181.1

Subsystem: Lysine metabolism